Dickeya phage vB_DsoM_JA13
==========================

Carbohydrate-active enzymes of this genome, by CAZy family (locus or protein name [GenBank protein]).
Taxonomy ID: 2283030
Lineage: Viruses; Duplodnaviria; Heunggongvirae; Uroviricota; Caudoviricetes; Caudoviricetes incertae sedis; Salmondvirus; Salmondvirus JA11
Glycoside Hydrolases (GH) in 2 proteins; GlycosylTransferases (GT) in 1 proteins

GH23
  JA13_286 [AXG66689.1]
GH108
  JA13_182 [AXG66585.1]
GT2
  JA13_135 [AXG66538.1]